Pathway: Amino sugar and nucleotide sugar metabolism - Lysinibacillus fusiformis
KEGG pathway lfu00520
Organism: Lysinibacillus fusiformis (Prokaryotes > Bacteria > Bacilli > Lysinibacillus)
Derived from the reference map by orthology, which does not show that the pathway is active here.
Class: Metabolism > Glycan biosynthesis and metabolism

UDP-MurNAc biosynthesis, Fru-6P => UDP-MurNAc (module M00995, complete in this genome)
1. D-Fructose 6-phosphate => D-Glucosamine 6-phosphate. L-Glutamine + D-Fructose 6-phosphate <=> L-Glutamate + D-Glucosamine 6-phosphate (R00768, EC 2.6.1.16). Catalysed by glutamine---fructose-6-phosphate transaminase (isomerizing): HR49_19875, HR49_01260.
2. D-Glucosamine 6-phosphate <=> alpha-D-Glucosamine 1-phosphate. alpha-D-Glucosamine 1-phosphate <=> D-Glucosamine 6-phosphate (R02060, EC 5.4.2.10). Catalysed by phosphoglucosamine mutase: HR49_01245.
3. alpha-D-Glucosamine 1-phosphate => N-Acetyl-alpha-D-glucosamine 1-phosphate. Acetyl-CoA + alpha-D-Glucosamine 1-phosphate <=> CoA + N-Acetyl-alpha-D-glucosamine 1-phosphate (R05332, EC 2.3.1.157). Catalysed by bifunctional UDP-N-acetylglucosamine pyrophosphorylase / glucosamine-1-phosphate N-acetyltransferase: glmU (HR49_23515).
4. N-Acetyl-alpha-D-glucosamine 1-phosphate => UDP-N-acetyl-alpha-D-glucosamine. UTP + N-Acetyl-alpha-D-glucosamine 1-phosphate <=> Diphosphate + UDP-N-acetyl-alpha-D-glucosamine (R00416, EC 2.7.7.23). Catalysed by bifunctional UDP-N-acetylglucosamine pyrophosphorylase / glucosamine-1-phosphate N-acetyltransferase: glmU.
5. UDP-N-acetyl-alpha-D-glucosamine => UDP-N-acetyl-3-(1-carboxyvinyl)-D-glucosamine. Phosphoenolpyruvate + UDP-N-acetyl-alpha-D-glucosamine <=> UDP-N-acetyl-3-(1-carboxyvinyl)-D-glucosamine + Orthophosphate (R00660, EC 2.5.1.7). Catalysed by UDP-N-acetylglucosamine 1-carboxyvinyltransferase: HR49_20935, HR49_21105.
6. UDP-N-acetyl-3-(1-carboxyvinyl)-D-glucosamine => UDP-N-acetylmuramate. UDP-N-acetylmuramate + NAD+ <=> UDP-N-acetyl-3-(1-carboxyvinyl)-D-glucosamine + NADH + H+ (R03191, EC 1.3.1.98). Catalysed by UDP-N-acetylmuramate dehydrogenase: murB (HR49_02500). Alternatively: UDP-N-acetylmuramate + NADP+ <=> UDP-N-acetyl-3-(1-carboxyvinyl)-D-glucosamine + NADPH + H+ (R03192, EC 1.3.1.98). Catalysed by UDP-N-acetylmuramate dehydrogenase: murB.

Further reactions
- alpha-D-Glucose => alpha-D-Glucose 6-phosphate. ATP + alpha-D-Glucose <=> ADP + alpha-D-Glucose 6-phosphate (R01786, EC 2.7.1.2). Catalysed by glucokinase: HR49_19870.
- UDP-glucose <=> UDP-alpha-D-galactose (R00291, EC 5.1.3.2). Catalysed by UDP-glucose 4-epimerase: HR49_19800.
- D-Glucosamine 6-phosphate => D-Fructose 6-phosphate. D-Glucosamine 6-phosphate + H2O <=> D-Fructose 6-phosphate + Ammonia (R00765, EC 3.5.99.6). Catalysed by glucosamine-6-phosphate deaminase: HR49_14540, HR49_04115.
- UDP-N-acetyl-alpha-D-glucosamine <=> UDP-N-acetyl-D-mannosamine (R00420, EC 5.1.3.14). Catalysed by UDP-N-acetylglucosamine 2-epimerase (non-hydrolysing): HR49_20990.
- N-Acetyl-D-glucosamine 6-phosphate => D-Glucosamine 6-phosphate. N-Acetyl-D-glucosamine 6-phosphate + H2O <=> D-Glucosamine 6-phosphate + Acetate (R02059, EC 3.5.1.25). Catalysed by N-acetylglucosamine-6-phosphate deacetylase: HR49_14550, HR49_19895, HR49_07390.
- N-Acetyl-D-glucosamine => N-Acetyl-D-glucosamine 6-phosphate. Protein N(pi)-phospho-L-histidine + N-Acetyl-D-glucosamine <=> Protein histidine + N-Acetyl-D-glucosamine 6-phosphate (R05199, EC 2.7.1.193). Catalysed by N-acetylglucosamine PTS system EIICBA or EIICB component: HR49_14555.
- Chitobiose => N-Acetyl-D-glucosamine. Chitobiose + H2O <=> 2 N-Acetyl-D-glucosamine (R00022, EC 3.2.1.52). Catalysed by beta-N-acetylhexosaminidase: HR49_14150.
- N-Acetylmuramic acid 6-phosphate <=> N-Acetyl-D-glucosamine 6-phosphate. (R)-Lactate + N-Acetyl-D-glucosamine 6-phosphate <=> N-Acetylmuramic acid 6-phosphate + H2O (R08555, EC 4.2.1.126). Catalysed by N-acetylmuramic acid 6-phosphate etherase: murQ (HR49_22425).
- D-Fructose => D-Fructose 6-phosphate. ATP + D-Fructose <=> ADP + D-Fructose 6-phosphate (R00760, EC 2.7.1.4). Catalysed by fructokinase: HR49_23140, HR49_15080.

Other genes on the map
- HR49_05085: UDP-N-acetyl-D-glucosamine dehydrogenase [K13015; EC 1.1.1.136]
- HR49_20315: flagellin modification protein FlmA [K15894; EC 4.2.1.115]
- HR49_09255: UDP-glucose 4-epimerase [K15894; EC 4.2.1.115]

Modules complete in this genome
- UDP-GlcNAc biosynthesis, prokaryotes, Fru-6P => UDP-GlcNAc (M00909)
- UDP-MurNAc biosynthesis, Fru-6P => UDP-MurNAc (M00995)
